A KEGG organism pathway
Organism: Danaus plexippus (monarch butterfly) (Eukaryotes > Animals > Insects > Lepidoptera)
Derived from the reference map by orthology, which does not show that the pathway is active here.

## Reactions
- Phenylpyruvate <=> L-Phenylalanine. L-Phenylalanine + 2-Oxoglutarate <=> Phenylpyruvate + L-Glutamate (R00694, EC 2.6.1.1, 2.6.1.5). Catalysed by tyrosine aminotransferase: KGM_211111; aspartate aminotransferase, cytoplasmic: KGM_202178; aspartate aminotransferase, mitochondrial: KGM_201323.
- Phenylpyruvate => 2-Hydroxyphenylacetate. Phenylpyruvate + Oxygen <=> 2-Hydroxyphenylacetate + CO2 (R01372, EC 1.13.11.27). Catalysed by 4-hydroxyphenylpyruvate dioxygenase: KGM_206336A, KGM_206336B.
- Phenylpyruvate <=> 2-Hydroxy-3-phenylpropenoate (R01378, EC 5.3.2.1). Catalysed by phenylpyruvate tautomerase: KGM_203325, KGM_206951.
- L-Phenylalanine => Phenethylamine. L-Phenylalanine <=> Phenethylamine + CO2 (R00699, EC 4.1.1.28). Catalysed by aromatic-L-amino-acid/L-tryptophan decarboxylase: KGM_211076, KGM_211220.
- Phenethylamine <=> Phenylacetaldehyde. Phenethylamine + Oxygen + H2O <=> Phenylacetaldehyde + Ammonia + Hydrogen peroxide (R02613, EC 1.4.3.4). Catalysed by monoamine oxidase: KGM_206379.
- L-Phenylalanine => L-Tyrosine. Tetrahydrobiopterin + L-Phenylalanine + Oxygen <=> Dihydrobiopterin + L-Tyrosine + H2O (R01795, EC 1.14.16.1). Catalysed by phenylalanine-4-hydroxylase: KGM_203007.

This pathway is Phenylalanine metabolism - Danaus plexippus (monarch butterfly).
KEGG pathway dpl00360
Class: Metabolism > Amino acid metabolism
